A KEGG organism pathway
Organism: Zerene cesonia (dogface butterfly) (Eukaryotes > Animals > Insects > Lepidoptera)
Derived from the reference map by orthology, which does not show that the pathway is active here.

Genes
- 119838436: lysosome-associated membrane glycoprotein 1-like [K06528]
- Dg (119831651): dystroglycan isoform X1 [K06265]
- zip (119832282): myosin heavy chain, non-muscle [K10352]

Name of this pathway: Virion - Lassa virus and SFTS virus - Zerene cesonia (dogface butterfly)
KEGG pathway zce03273
Class: Genetic Information Processing > Information processing in viruses
